Organism: Immundisolibacter cernigliae. Proteins placed by automatic annotation (unreviewed entries).

Sub-pathway: NH(3) and pyruvate from L-alanine
Step 1 of 1: alanine dehydrogenase (EC 1.4.1.1). Genes: PG2T_03545 (A0A1B1YRH0)
  L-alanine + NAD(+) + H2O = pyruvate + NH4(+) + NADH + H(+) [RHEA:18405]

Pathway: L-alanine degradation via dehydrogenase pathway (amino-acid degradation) in Immundisolibacter cernigliae.
